A KEGG organism pathway
Organism: Poseidonibacter parvus (Prokaryotes > Bacteria > Campylobacterota > Poseidonibacter)
Genes are placed on KEGG's reference pathway by orthology. The organism may not use every step.

Reactions:
  5-Fluoromuconolactone => 2-Maleylacetate. 5-Fluoromuconolactone + H2O <=> 2-Maleylacetate + Hydrofluoric acid (R08120, EC 3.1.1.45). Catalysed by carboxymethylenebutenolidase: LPB137_05695.
  4-Fluoromuconolactone => 2-Maleylacetate. 4-Fluoromuconolactone + H2O <=> 2-Maleylacetate + Hydrofluoric acid (R08121, EC 3.1.1.45). Catalysed by carboxymethylenebutenolidase: LPB137_05695.

The pathway described above: Fluorobenzoate degradation - Poseidonibacter parvus
KEGG pathway alp00364
Class: Metabolism > Xenobiotics biodegradation and metabolism
